MapMan bin: RNA processing > organelle machinery > RNA homeostasis > plastidial mRNA stabilisation > stability factor (CRP1)
Species: Oryza sativa Japonica Group
Database: MapMan bin assignment (MapMan store resource 541)
Identifier: 16.6.3.3.11
Parent bin: RNA processing > organelle machinery > RNA homeostasis > plastidial mRNA stabilisation

Genes assigned to this bin (1):
- LOC4343532 (pentatricopeptide repeat-containing protein CRP1 homolog, chloroplastic-like)
